L-histidine biosynthesis in Zostera marina

Class: Amino-acid biosynthesis. Proteins placed by automatic annotation (unreviewed entries).

Sub-pathway: L-histidine from 5-phospho-alpha-D-ribose 1-diphosphate
Step 1 of 9: ATP phosphoribosyltransferase (EC 2.4.2.17). Genes: ZOSMA_56G01550 (A0A0K9NVW7)
  1-(5-phospho-beta-D-ribosyl)-ATP + diphosphate = 5-phospho-alpha-D-ribose 1-diphosphate + ATP [RHEA:18473]
Step 3 of 9: phosphoribosyl-AMP cyclohydrolase (EC 3.5.4.19); phosphoribosyl-ATP diphosphatase (EC 3.6.1.31). Genes: ZOSMA_172G00480 (A0A0K9PSI1)
  1-(5-phospho-beta-D-ribosyl)-5'-AMP + H2O = 1-(5-phospho-beta-D-ribosyl)-5-[(5-phospho-beta-D-ribosylamino)methylideneamino]imidazole-4-carboxamide [RHEA:20049]
  1-(5-phospho-beta-D-ribosyl)-ATP + H2O = 1-(5-phospho-beta-D-ribosyl)-5'-AMP + diphosphate + H(+) [RHEA:22828]
Step 4 of 9: 1-(5-phosphoribosyl)-5-[(5-phosphoribosylamino)methylideneamino]imidazole-4-carboxamide isomerase (EC 5.3.1.16). Genes: ZOSMA_5G01750 (A0A0K9NUJ8)
  1-(5-phospho-beta-D-ribosyl)-5-[(5-phospho-beta-D-ribosylamino)methylideneamino]imidazole-4-carboxamide = 5-[(5-phospho-1-deoxy-D-ribulos-1-ylimino)methylamino]-1-(5-phospho-beta-D-ribosyl)imidazole-4-carboxamide [RHEA:15469]
Step 5 of 9: imidazole glycerol-phosphate synthase (EC 4.3.2.10); glutaminase (EC 3.5.1.2). Genes: ZOSMA_5G00040 (A0A0K9NTQ7), ZOSMA_32G00320 (A0A0K9P889)
  5-[(5-phospho-1-deoxy-D-ribulos-1-ylimino)methylamino]-1-(5-phospho-beta-D-ribosyl)imidazole-4-carboxamide + L-glutamine = D-erythro-1-(imidazol-4-yl)glycerol 3-phosphate + 5-amino-1-(5-phospho-beta-D-ribosyl)imidazole-4-carboxamide + L-glutamate + H(+) [RHEA:24793]
  L-glutamine + H2O = L-glutamate + NH4(+) [RHEA:15889]
Step 6 of 9: imidazoleglycerol-phosphate dehydratase (EC 4.2.1.19). Genes: ZOSMA_101G00490 (A0A0K9Q6G2)
  D-erythro-1-(imidazol-4-yl)glycerol 3-phosphate = 3-(imidazol-4-yl)-2-oxopropyl phosphate + H2O [RHEA:11040]
Step 8 of 9: histidinol-phosphatase (EC 3.1.3.15). Genes: ZOSMA_42G00420 (A0A0K9P1R2)
  L-histidinol phosphate + H2O = L-histidinol + phosphate [RHEA:14465]
Step 9 of 9: histidinol dehydrogenase (EC 1.1.1.23). Genes: ZOSMA_294G00060 (A0A0K9PC49)
  L-histidinol + 2 NAD(+) + H2O = L-histidine + 2 NADH + 3 H(+) [RHEA:20641]

Not placed at a step:
Other members. Genes: ZOSMA_381G00130 (A0A0K9P517)
